Organism: Scardovia wiggsiae F0424. Proteins placed by automatic annotation (unreviewed entries).

Sub-pathway: D-xylulose 5-phosphate from L-arabinose (bacterial route)
Step 1 of 3: L-arabinose isomerase (EC 5.3.1.4). Genes: araA (HMPREF9156_00789, J0WZC5)
  beta-L-arabinopyranose = L-ribulose [RHEA:14821]

Pathway: L-arabinose degradation via L-ribulose (carbohydrate degradation) in Scardovia wiggsiae F0424.
